Lipoprotein biosynthesis (diacylglyceryl transfer) in Billgrantia tianxiuensis

Class: Protein modification. Proteins placed by automatic annotation (unreviewed entries).

Member: phosphatidylglycerol--prolipoprotein diacylglyceryl transferase (EC 2.5.1.145). Genes: lgt (EKK97_16945, A0A6I6STA8)
  L-cysteinyl-[prolipoprotein] + a 1,2-diacyl-sn-glycero-3-phospho-(1'-sn-glycerol) = an S-1,2-diacyl-sn-glyceryl-L-cysteinyl-[prolipoprotein] + sn-glycerol 1-phosphate + H(+) [RHEA:56712]
